A KEGG organism pathway
Organism: Acetobacterium carbinolicum (Prokaryotes > Bacteria > Clostridia > Acetobacterium)
Derived from the reference map by orthology, which does not show that the pathway is active here.
Only part of this genome's gene assignments is listed here.

## Reactions
Acetyl-CoA <=> Acetyl phosphate. Acetyl-CoA + Orthophosphate <=> CoA + Acetyl phosphate (R00230, EC 2.3.1.8). Catalysed by putative phosphotransacetylase: pduL (ACIZ62_04805), pduL (ACIZ62_13070).
Acetyl-CoA => alpha-Isopropylmalate. alpha-Isopropylmalate + CoA <=> Acetyl-CoA + 3-Methyl-2-oxobutanoic acid + H2O (R01213, EC 2.3.3.13). Catalysed by 2-isopropylmalate synthase: cimA (ACIZ62_12490).
Acetaldehyde <=> Acetyl-CoA. Acetaldehyde + CoA + NAD+ <=> Acetyl-CoA + NADH + H+ (R00228, EC 1.2.1.10). Catalysed by acetaldehyde dehydrogenase / alcohol dehydrogenase: adhE (ACIZ62_16490).
Ethanol <=> Acetaldehyde. Ethanol + NAD+ <=> Acetaldehyde + NADH + H+ (R00754, EC 1.1.1.1). Catalysed by acetaldehyde dehydrogenase / alcohol dehydrogenase: adhE.

Name of this pathway: Pyruvate metabolism - Acetobacterium carbinolicum
KEGG pathway acag00620
Class: Metabolism > Carbohydrate metabolism
